L-tyrosine biosynthesis in Nocardioides soli

Class: Amino-acid biosynthesis. Proteins placed by automatic annotation (unreviewed entries).

Sub-pathway: (4-hydroxyphenyl)pyruvate from prephenate (NAD(+) route)
Step 1 of 1: prephenate dehydrogenase (EC 1.3.1.12). Genes: FHU40_004334 (A0A7W4VZ91)
  prephenate + NAD(+) = 3-(4-hydroxyphenyl)pyruvate + CO2 + NADH [RHEA:13869]
